Organism: Tunicatimonas pelagia NBRC 107804, genome GCF_030506325.1 (Bacteroidota); 10 of 11 orthologous groups of one pathway present.

- PrsA, Phosphoribosylpyrophosphate synthetase (COG0462; EC 2.7.6.1): P0M28_RS17725 (WP_302203931.1, 313 aa)
- HisG, ATP phosphoribosyltransferase (COG0040; EC 2.4.2.17): P0M28_RS29260 (WP_302207056.1, 286 aa)
- HisI1, Phosphoribosyl-AMP cyclohydrolase (COG0139; EC 3.5.4.19): P0M28_RS04235 (WP_302208277.1, 105 aa), P0M28_RS17760 (WP_302203940.1, 129 aa)
- HisA, Phosphoribosylformimino-5-aminoimidazole carboxamide ribonucleotide (ProFAR) isomerase (COG0106; EC 5.3.1.16): P0M28_RS15840 (WP_302203415.1, 240 aa), P0M28_RS21605 (WP_302205044.1, 251 aa)
- HisF, Imidazole glycerol-phosphate, synthase subunit (COG0107; EC 4.3.2.10): P0M28_RS15845 (WP_302203417.1, 252 aa)
- HisH, Imidazole glycerol-phosphate synthase, glutamine amidotransferase subunit (COG0118; EC 4.3.2.10): P0M28_RS15825 (WP_302203410.1, 193 aa)
- HisB2, Imidazole glycerol-phosphate dehydratase (COG0131; EC 4.2.1.19): P0M28_RS29290 (WP_302207062.1, 365 aa)
- HisB1/GmhB, Histidinol phosphatase, HAD superfamily (COG0241; EC 3.1.3.15): P0M28_RS12940 (WP_302210330.1, 183 aa), P0M28_RS29290 (WP_302207062.1, 365 aa)
- HIS2, Histidinol phosphatase, PHP family (COG1387; EC 3.1.3.15): P0M28_RS21805 (WP_302205090.1, 282 aa)
- HisD, Histidinol dehydrogenase (COG0141; EC 1.1.1.23): P0M28_RS29265 (WP_302207057.1, 437 aa)
Not found in this genome: HisI2 (COG0140)

Pathway or system: Histidine biosynthesis.
